# Glutathione metabolism - Hymenobacter cellulosilyticus
KEGG pathway hcu00480
Organism: Hymenobacter cellulosilyticus (Prokaryotes > Bacteria > Bacteroidota > Hymenobacter)
Derived from the reference map by orthology, which does not show that the pathway is active here.
Class: Metabolism > Metabolism of other amino acids

[Reactions]
- Glutathione => Glutathione disulfide. Hydrogen peroxide + 2 Glutathione <=> Glutathione disulfide + 2 H2O (R00274, EC 1.11.1.9). Catalysed by glutathione peroxidase: MUN79_25145.
- Cys-Gly => Glycine + L-Cysteine. Cys-Gly + H2O <=> L-Cysteine + Glycine (R00899, EC 3.4.11.1, 3.4.11.2). Catalysed by leucyl aminopeptidase: MUN79_17525; aminopeptidase N: MUN79_00500, MUN79_10385.
- R-S-Cysteinylglycine => S-Substituted L-cysteine + Glycine. R-S-Cysteinylglycine + H2O <=> S-Substituted L-cysteine + Glycine (R04951, EC 3.4.11.1, 3.4.11.2). Catalysed by leucyl aminopeptidase: MUN79_17525; aminopeptidase N: MUN79_00500, MUN79_10385.
- NADP+ => NADPH. Isocitrate + NADP+ <=> 2-Oxoglutarate + CO2 + NADPH + H+ (R00267, EC 1.1.1.42). Catalysed by isocitrate dehydrogenase: icd (MUN79_09510).
- Putrescine => Spermidine. S-Adenosylmethioninamine + Putrescine <=> 5'-Methylthioadenosine + Spermidine (R01920, EC 2.5.1.16). Catalysed by spermidine synthase: MUN79_13055.
- Cadaverine => Aminopropylcadaverine. S-Adenosylmethioninamine + Cadaverine <=> 5'-Methylthioadenosine + Aminopropylcadaverine (R08359, EC 2.5.1.16). Catalysed by spermidine synthase: MUN79_13055.
